Gut microbiome atlas model msp_0672: Riboflavin metabolism
Organism: unclassified Opitutae (metagenomic species pangenome msp_0672)
7 reactions.
The model file names no subsystems; reactions are grouped by the subsystem or pathway that their identifiers have in BiGG, VMH, KEGG or MetaCyc, so a group may be only a fragment of its pathway.

reaction | equation | compartment | EC | gene rule | PMID
6,7-Dimethyl-8-(1-D-ribityl)lumazine:6,7-dimethyl-8-(1-D-ribityl) | 2 6-7-Dimethyl-8--1-D-ribityllumazine -> Riboflavin + 4--1-D-Ribitylamino-5-aminouracil | cytosol | 2.5.1.9 | - | -
ATP:riboflavin 5'-phosphotransferase | ATP + Riboflavin -> ADP + FMN | cytosol | 2.7.1.26 | - | -
ATP:FMN adenylyltransferase | ATP + FMN -> PPi + FAD | cytosol | 2.7.7.2 | - | -
GTP 7,8-8,9-dihydrolase (pyrophosphate-forming) | 3 H2O + GTP -> PPi + Formate + H+ + 2,5-Diamino-6-(5'-phosphoribosylamino)-4-pyrimidineone | cytosol | 3.5.4.25 | - | -
2,5-Diamino-6-hydroxy-4-(5-phosphoribosylamino)-pyrimidine | H2O + H+ + 2,5-Diamino-6-(5'-phosphoribosylamino)-4-pyrimidineone -> NH3 + 5-Amino-6--5-phosphoribosylaminouracil | cytosol | 3.5.4.26 | - | -
5-amino-6-(5-phosphoribitylamino)uracil:NADP+ 1'-oxidoreductase | NADPH + H+ + 5-Amino-6--5-phosphoribosylaminouracil -> NADP + 5-Amino-6--5-phosphoribitylaminouracil | cytosol | 1.1.1.193 | - | -
3,4-Dihydroxy-2-butanone 4-phosphate synthase | D-Ribulose5-phosphate -> Formate + H+ + 3-4-dihydroxy-2-butanone4-phosphate | cytosol | 4.1.99.12 | - | -